Organism: Zea mays
Source: MapMan bin assignment (PLAZA 5.0)

Assembly factor (1):
LOC100381681

MinD-interacting factor (2):
- LOC100277044 (uncharacterized LOC100277044)
- LOC100276228 (Protein MULTIPLE CHLOROPLAST DIVISION SITE 1)

Assembly factor (1):
- LOC541645 (chitin synthase homolog 1)

Assembly factor (1):
- LOC103643007 (protein ACCUMULATION AND REPLICATION OF CHLOROPLASTS 3)

Assembly regulator (1):
LOC100281725

Assembly regulator (1):
- LOC100194122 (uncharacterized LOC100194122)

MapMan bin: Cell cycle organisation > organelle division > plastid division > FtsZ ring placement
Identifier: 13.6.1.2
Parent bin: Cell cycle organisation > organelle division > plastid division
Child terms with annotated genes: Cell cycle organisation > organelle division > plastid division > FtsZ ring placement > assembly factor (MinD) (1); Cell cycle organisation > organelle division > plastid division > FtsZ ring placement > MinD-interacting factor (MCD1) (2); Cell cycle organisation > organelle division > plastid division > FtsZ ring placement > assembly factor (MinE) (1); Cell cycle organisation > organelle division > plastid division > FtsZ ring placement > assembly factor (ARC3) (1); Cell cycle organisation > organelle division > plastid division > FtsZ ring placement > assembly regulator (ARC6) (1); Cell cycle organisation > organelle division > plastid division > FtsZ ring placement > assembly regulator (PARC6) (1)
